A KEGG organism pathway
Organism: Nibribacter ruber (Prokaryotes > Bacteria > Bacteroidota > Nibribacter)
The steps and any description are KEGG's general ones. This genome's genes are matched to them by orthology.

[Reaction sequence 1]
(1) UDP-glucose => UDP-glucuronate. UDP-glucose + H2O + 2 NAD+ <=> UDP-glucuronate + 2 NADH + 2 H+ (R00286, EC 1.1.1.22). Catalysed by UDPglucose 6-dehydrogenase: GU926_17055.
(2) UDP-glucuronate <=> UDP-D-galacturonate (R01385, EC 5.1.3.6). Catalysed by UDP-glucuronate 4-epimerase: GU926_15890.

[Further reactions]
- D-Glucuronolactone <=> D-Glucarate. D-Glucuronolactone + NAD+ + 2 H2O <=> D-Glucarate + NADH + H+ (R02957, EC 1.2.1.3). Catalysed by aldehyde dehydrogenase (NAD+): GU926_14690.
- 2,5-Dioxopentanoate <=> 2-Oxoglutarate. 2,5-Dioxopentanoate + NADP+ + H2O <=> 2-Oxoglutarate + NADPH + H+ (R00264, EC 1.2.1.3). Catalysed by aldehyde dehydrogenase (NAD+): GU926_14690.

This pathway is Ascorbate and aldarate metabolism - Nibribacter ruber.
KEGG pathway nib00053
Class: Metabolism > Carbohydrate metabolism

[Modules complete in this genome]
- UDP-GlcA/GalA biosynthesis, UDP-Glc => UDP-GlcA => UDP-GalA (M00999)
